Organism: Salipiger aestuarii. Proteins placed by automatic annotation (unreviewed entries).

Sub-pathway: menaquinol from 1,4-dihydroxy-2-naphthoate
Step 2 of 2: demethylmenaquinone methyltransferase (EC 2.1.1.163); 2-methoxy-6-polyprenyl-1,4-benzoquinol methylase (EC 2.1.1.201). Genes: ubiE (ATI53_10319, A0A327Y0S5)
  a 2-demethylmenaquinol + S-adenosyl-L-methionine = a menaquinol + S-adenosyl-L-homocysteine + H(+) [RHEA:42640]
  a 2-methoxy-6-(all-trans-polyprenyl)benzene-1,4-diol + S-adenosyl-L-methionine = a 5-methoxy-2-methyl-3-(all-trans-polyprenyl)benzene-1,4-diol + S-adenosyl-L-homocysteine + H(+) [RHEA:28286]

Pathway: menaquinone biosynthesis (quinol/quinone metabolism) in Salipiger aestuarii.
